# MYB3 targets

Organism: Arabidopsis thaliana
Source: PlantRegMap

Targets from ChIP-seq or literature (453):
AAC3, ABCB14, ABCB26, ABCF1, ACD32.1, ACYB-2, ADA2B, ADR1-L1, AGP19, ALIS1, AO1, AOP1, APC7, APC8, APG5, ARF17, ARK2, AT1G01355, AT1G05380, AT1G06360, AT1G07160, AT1G07500, AT1G07560, AT1G09176, AT1G10417,
AT1G11210, AT1G11410, AT1G13730, AT1G14060, AT1G14070, AT1G14230, AT1G15002, AT1G15280, AT1G15350, AT1G15970, AT1G17850, AT1G17860, AT1G18735, AT1G19310, AT1G20515, AT1G21440, AT1G22520, AT1G22885, AT1G22890, AT1G25460, AT1G27050, AT1G27330, AT1G27480, AT1G28400, AT1G28610,
AT1G29025, AT1G29357, AT1G29420, AT1G30630, AT1G30640, AT1G32583, AT1G34040, AT1G35180, AT1G35250, AT1G44160, AT1G49832, AT1G50110, AT1G52180, AT1G52347, AT1G53800, AT1G54200, AT1G54385, AT1G56085, AT1G56140, AT1G59960, AT1G59970, AT1G61750, AT1G62030, AT1G62760, AT1G66780,
AT1G69480, AT1G70600, AT1G71070, AT1G71110, AT1G72200, AT1G72250, AT1G73050, AT1G73390, AT1G74320, AT1G75290, AT1G76740, AT1G77550, AT1G77570, AT1G78480, AT1G78910, AT1G79660, AT1G80450, AT2G01720, AT2G04500, AT2G14870, AT2G16660, AT2G17030, AT2G18210, AT2G19130, AT2G19650,
AT2G20142, AT2G20835, AT2G21500, AT2G22660, AT2G24860, AT2G25355, AT2G25590, AT2G27385, AT2G28460, AT2G29710, AT2G29995, AT2G30050, AT2G30945, AT2G31790, AT2G32320, AT2G34186, AT2G36090, AT2G36500, AT2G36810, AT2G36940, AT2G38823, AT2G41090, AT2G41600, AT2G41610, AT2G42190,
AT2G42310, AT2G42450, AT2G42485, AT2G42975, AT2G43240, AT2G43370, AT2G44360, AT2G44510, AT2G45030, AT2G45710, AT2G45860, AT2G46170, AT2G47630, AT2G48160, AT3G01820, AT3G03456, AT3G04780, AT3G07000, AT3G07150, AT3G07720, AT3G09060, AT3G09630, AT3G13435, AT3G14380, AT3G17020,
AT3G17680, AT3G18210, AT3G25940, AT3G26550, AT3G26720, AT3G26730, AT3G26950, AT3G27884, AT3G29630, AT3G43430, AT3G45090, AT3G45710, AT3G47210, AT3G47250, AT3G48450, AT3G48940, AT3G49270, AT3G49630, AT3G50190, AT3G51320, AT3G51325, AT3G51390, AT3G51650, AT3G52790, AT3G52870,
AT3G55960, AT3G57420, AT3G57890, AT3G57980, AT3G59120, AT3G59130, AT3G60750, AT3G61010, AT3G61300, AT3G61410, AT3G62160, AT3G62590, AT3G62630, AT4G02620, AT4G02630, AT4G09500, AT4G09630, AT4G09970, AT4G10370, AT4G10940, AT4G11190, AT4G12000, AT4G13130, AT4G14230, AT4G15240,
AT4G17180, AT4G17470, AT4G19985, AT4G25719, AT4G26255, AT4G26480, AT4G26483, AT4G27020, AT4G29390, AT4G29400, AT4G29690, AT4G31100, AT4G31470, AT4G33355, AT4G33865, AT4G34090, AT4G35410, AT4G35540, AT4G38545, AT4G39235, AT4G39795, AT5G01260, AT5G02280, AT5G03350, AT5G05230,
AT5G05480, AT5G06220, AT5G06400, AT5G08580, AT5G10820, AT5G11570, AT5G12970, AT5G13940, AT5G16340, AT5G16810, AT5G19430, AT5G19570, AT5G19730, AT5G19740, AT5G22608, AT5G24580, AT5G26010, AT5G26220, AT5G26360, AT5G33300, AT5G35732, AT5G36160, AT5G36920, AT5G36960, AT5G37010,
AT5G38550, AT5G38890, AT5G39800, AT5G42830, AT5G43100, AT5G43403, AT5G44390, AT5G44680, AT5G45020, AT5G45350, AT5G45760, AT5G46420, AT5G47170, AT5G48290, AT5G50370, AT5G51790, AT5G52380, AT5G52820, AT5G53270, AT5G53710, AT5G54030, AT5G54970, AT5G56590, AT5G57815, AT5G62200,
AT5G62820, AT5G63380, AT5G63480, AT5G64090, AT5G65260, AT5G66670, ATDAD1, ATG13, ATSERAT3;1, BAM2, BARD1, BETA-OHASE 2, BIL4, BRIZ2, BRS1, BZIP49, CDL1, CER4, CLC-B, COG0212, CP12-2, Cpn60beta3, CR4, CYN, CYP702A6,
CYP705A1, CYP705A22, CYP705A9, CYP707A1, CYP81D3, CYP83A1, CYSB, CYT1, DDL, DGL1, DJ1F, DPB2, DREB26, EID1, ELF4, ELF5A-3, EMB1290, EMB1968, emb1974, EMB3012, ENA, ENO1, EPC1, EPS1, ERA1,
EXO70B2, EXPB1, FAD5, FADA, FAR6, FLR1, FRO1, ftsh10, FUM2, FUS9, GAMMA CA1, GHS1, GIF3, GONST4, GPAT8, GRXC2, HA4, HOS10, HOS3-1, HPR3, HSL1, HSP101, HY5, IAA6, IAMT1,
IMPA-9, IMS1, IQD13, IQD23, iqd8, IRX14-L, KAT5, KEA1, LAC12, LACS9, LAS, LHY, LPA3, LSM1B, MC7, MCD1, MDHAR, MIF3, MIR168b, MIR400, MIR405a, MKS1, MSH3, MSRB7, MTO2,
MYB94, NADP-ME4, NAGS2, NAP, NEK2, NHL2, NIA1, NIP7;1, NP3, NSL1, NUDT2, OPCL1, p24delta5, PAD2, PDC2, PEX3-1, PGLP2, PIE1, PIFI, PLP8, PP2-B11, PSL4, PUB14, QUL1, RAX2,
RBL7, RD22, RECQSIM, RHA2B, RIP1, RKF3, RLP29, RLP46, RLP51, RMI1, ROPGEF4, RPL12-A, RPL12-C, RPT2b, RRTF1, SARD1, SBP3, scpl29, SDP1-LIKE, SDRB, SLK1, SOT17, SPHK2, SQN, ST4B,
STT3A, SYP123, TIC21, Tic22-IV, TIL, TMM, TOM3, TOM40, TOM7-2, TTN1, U3D, UBC19, UGT74D1, UGT76E2, UNE10, UPL6, VAD1, VTC4, WAKL2, WRKY45, WRKY56, XTH17, YUC2, ZAP1, ZF3,
ZFN1, ZFP10, ZFP3

Transcription factor gene: AT1G22640
